AGORA2 Streptococcus macedonicus ACA DC 198: Reactions with no subsystem
Organism: Streptococcus macedonicus ACA DC 198
2 reactions and 5 genes.

1. ATP synthase (four protons for one ATP), EC 3.6.3.14
   ADP [cytosol] + 4 proton [extracellular space] + hydrogenphosphate [cytosol] -> ATP [cytosol] + Water [cytosol] + 3 proton [cytosol]
   Genes: SMA_RS03760 and SMA_RS03765 and SMA_RS03775 and unknown genes and SMA_RS03780 and unknown genes and SMA_RS03770

2. bio1
   0.0030965 10-Formyltetrahydrofolate + 0.0030965 2-Demethylmenaquinone 8 + 0.0030965 5-Methyltetrahydrofolate + 0.0030965 acyl carrier protein + 0.025011 Peptidoglycan polymer (n subunits) + 0.0030965 Adenosylcobalamin + 0.42793 L-alanine + 0.0030965 S-Adenosyl-L-methionine + 0.2467 L-arginine + 0.20083 L-asparagine + 0.20083 L-aspartate + 40.1102 ATP + 0.0030965 calcium(2+) + 0.0030965 Chloride + 0.010648 cardiolipin (tetraoctadecanoyl, n-C18:0) + 0.010648 cardiolipin (14-methyl-hexadecanoyl, anteiso-C17) + 0.010648 cardiolipin (15-methyl-hexadecanoyl, iso-C17) + 0.0030965 Coenzyme A + 0.0030965 Co2+ + 0.084104 CTP + 0.0030965 Cu2+ + 0.076147 L-cysteine + 0.019996 dATP + 0.012049 dCTP + 0.012049 dGTP + DNA replication + 0.019996 dTTP + 0.0030965 Flavin adenine dinucleotide oxidized + 0.0030965 Fe2+ + 0.0030965 Fe3+ + 0.21909 L-glutamine + 0.21909 L-glutamate + 0.50987 Glycine + 0.001806 glycerol teichoic acid (n=45), linked, unsubstituted + 0.001806 glycerol teichoic acid (n=45), linked, D-ala substituted + 0.001806 glycerol teichoic acid (n=45), linked, glucose substituted + 0.0030965 Reduced glutathione + 0.13541 GTP + 35.5403 Water + 0.079264 L-histidine + 0.2418 L-isoleucine + 0.0030965 potassium + 0.37539 L-leucine + 0.28544 L-lysine + 0.1278 L-methionine + 0.0030965 magnesium + 0.0030965 Mn2+ + 0.0030965 Menaquinone 8 + 0.0030965 Nicotinamide adenine dinucleotide + 0.0030965 Nicotinamide adenine dinucleotide phosphate + 0.010648 phosphatidylethanolamine (dioctadecanoyl, n-C18:0) + 0.010648 Phosphatidylethanolamine (14-methyl-hexadecanoyl, anteiso-C17) + 0.010648 Phosphatidylethanolamine (15-methyl-hexadecanoyl, iso-C17) + 0.010648 Phosphatidylglycerol (dioctadecanoyl, n-C18:0) + 0.010648 Phosphatidylglycerol (14-methyl-hexadecanoyl, anteiso-C17) + 0.010648 Phosphatidylglycerol (15-methyl-hexadecanoyl, iso-C17) + 0.15452 L-phenylalanine + 0.0030965 Protoheme + 0.18435 L-proline + Protein biosynthesis + 0.0030965 Putrescine + 0.0030965 Pyridoxal 5-phosphate + 0.0030965 Ubiquinone-8 + 0.0030965 Riboflavin + RNA transcription + 0.17946 L-serine + 0.0030965 Siroheme + 0.0030965 sulfate + 0.0030965 Spermidine + 0.001885 minor teichoic acid (acetylgalactosamine glucose phosphate, n=30) + 0.0030965 5,6,7,8-Tetrahydrofolate + 0.0030965 Thiamine diphosphate + 0.21107 L-threonine + 0.047202 L-tryptophan + 0.12068 L-tyrosine + 0.025011 Undecaprenyl diphosphate + 0.090832 UTP + 0.35223 L-valine + 0.0030965 Zinc -> 0.025011 Peptidoglycan polymer (n-1 subunits) + 40 ADP + 0.0030965 apoprotein + Produced biomass + 0.0030965 Cobinamide + 0.0030965 5,6-Dimethylbenzimidazole + 40 proton + 39.9969 hydrogenphosphate + 0.48461 Diphosphate  (cytosol)

Genes: SMA_RS03760, SMA_RS03765, SMA_RS03775, SMA_RS03780, SMA_RS03770